Organism: Gallus gallus

Inferred computationally, by protein orthology, from the curated human pathway; names of forms and residue numbers follow that pathway's proteins.

Steps:

Step 1. LTC4S trimer transfers GSH to 7S(8)-epoxy-17(S)-HDHA to form RCTR1
GSH + 7S(8)-epoxy-17(S)-HDHA → RCTR1
Takes place in: cytosol
Enzyme or catalyst: LTC4S trimer [endoplasmic reticulum membrane], glutathione transferase activity (EC 2.5.1.18)
Where:
  GSH = glutathionate(1-)
  7S(8)-epoxy-17(S)-HDHA = 7S(8)-epoxy-17(S)-hydroxydocosahexaenoic acid
  RCTR1 = (8S)-glutathionyl-(7R,17S)-dihydroxy-(4Z,9,11,13Z,15E,19Z)-docosahexaenoate(2-)
  LTC4S trimer = complex of 3 LTC4S
PMID: 27791009, 25713027

Participating genes (1): LTC4S

Pathway: Biosynthesis of protectin and resolvin conjugates in tissue regeneration (PCTR and RCTR)
Reactome R-GGA-9026766; GO: long-chain fatty acid biosynthetic process (GO:0042759)

Parent pathway: Biosynthesis of DHA-derived sulfido conjugates

PMID: 28802833, 25359497, 25713027